# Selenocompound metabolism - Hwangdonia lutea
KEGG pathway hws00450
Organism: Hwangdonia lutea (Prokaryotes > Bacteria > Bacteroidota > Hwangdonia)
The steps and any description are KEGG's general ones. This genome's genes are matched to them by orthology.
Only part of this genome's gene assignments is listed here.
Class: Metabolism > Metabolism of other amino acids

Reactions
  L-Selenocysteine => L-Alanine + Hydrogen selenide. L-Selenocysteine + Reduced acceptor <=> Hydrogen selenide + L-Alanine + Acceptor (R03599, EC 4.4.1.16). Catalysed by cysteine desulfurase / selenocysteine lyase: RNZ46_05700.
  Selenate => Adenylyl selenate. ATP + Selenate <=> Diphosphate + Adenylyl selenate (R04929, EC 2.7.7.4). Catalysed by sulfate adenylyltransferase subunit 1: RNZ46_04355; sulfate adenylyltransferase subunit 2: cysD (RNZ46_04360).
  L-Selenomethionine => Selenomethionyl-tRNA(Met). ATP + L-Selenomethionine + tRNA(Met) <=> AMP + Diphosphate + Selenomethionyl-tRNA(Met) (R04773, EC 6.1.1.10). Catalysed by methionyl-tRNA synthetase: metG (RNZ46_06040).
